Trehalose biosynthesis in Actinophytocola oryzae

Class: Glycan biosynthesis. Proteins placed by automatic annotation (unreviewed entries).

Other members. Genes: CLV71_104141 (A0A4R7VUM1)
